Salivary secretion - Phascolarctos cinereus (koala)
KEGG pathway pcw04970
Organism: Phascolarctos cinereus (koala) (Eukaryotes > Animals > Mammals > other Metatheria)
Projected from a reference pathway through KEGG orthologs, so not all of it need apply to this organism.
Class: Organismal Systems > Digestive system

[Interactions and regulation (reference wiring, genes placed by orthology)]
  L-Noradrenaline activates ADRB1/ADRB2/ADRB3 and ADRA1A/ADRA1B/ADRA1D.
  ADRB1/ADRB2/ADRB3 activates GNAS.
  GNAS activates ADCY1 group (ADCY1, ADCY2, ADCY3, ADCY4, ADCY5, ADCY6, ADCY7, ADCY8, ADCY9).
  ADCY1 group activates 3',5'-Cyclic AMP.
  3',5'-Cyclic AMP activates PRKACB/PRKACA/110199822 [PKA].
  PRKACB/PRKACA/110199822 [PKA] acts indirectly on VAMP2.
  ADRA1A/ADRA1B/ADRA1D activates GNAQ.
  GNAQ activates PLCB3 group (PLCB3, PLCB1, PLCB4, PLCB2).
  PLCB3 group activates Diacylglycerol and D-myo-Inositol 1,4,5-trisphosphate.
  Diacylglycerol activates PRKCA/PRKCB/PRKCG.
  D-myo-Inositol 1,4,5-trisphosphate activates ITPR1/ITPR2/ITPR3.
  Acetylcholine activates CHRM3.
  CHRM3 activates GNAQ.
  Calcium cation activates CALML6 group (CALML6, CALM3, CALML4, CALM1, CALM2, 110199039 [CALM]).
  Calcium cation acts indirectly on KCNN4, KCNMA1, BEST2 and AQP5.
  CALML6 group activates NOS1.
  NOS1 activates Nitric oxide.
  Nitric oxide activates GUCY1A1 group (GUCY1A1, GUCY1A2, GUCY1B1, 110196646 [GUCY1B]).
  GUCY1A1 group activates 3',5'-Cyclic GMP.
  3',5'-Cyclic GMP activates PRKG1/PRKG2.
  PRKG1/PRKG2 activates CD38/BST1.
  CD38/BST1 activates Cyclic ADP-ribose.
  Cyclic ADP-ribose activates RYR3.
  AQP5 changes state to AQP5.

[Genes]
  110216389: pancreatic alpha-amylase-like [K01176; EC 3.2.1.1]
  110217676: LOW QUALITY PROTEIN: pancreatic alpha-amylase-like [K01176; EC 3.2.1.1]
  110217703: pancreatic alpha-amylase-like [K01176; EC 3.2.1.1]
  CD38 (110212844): ADP-ribosyl cyclase/cyclic ADP-ribose hydrolase 1 isoform X1 [K01242; EC 3.2.2.6, 2.4.99.20]
  FXYD2 (110210628): sodium/potassium-transporting ATPase subunit gamma isoform X1 [K01538]
  ATP1A2 (110203112): sodium/potassium-transporting ATPase subunit alpha-2 [K01539; EC 7.2.2.13]
  110203115: sodium\/potassium-transporting ATPase subunit alpha-2-like isoform X1 [K01539; EC 7.2.2.13]
  ATP1A1 (110219354): sodium/potassium-transporting ATPase subunit alpha-1 [K01539; EC 7.2.2.13]
  ATP1A3 (110220180): LOW QUALITY PROTEIN: sodium/potassium-transporting ATPase subunit alpha-3 [K01539; EC 7.2.2.13]
  ATP1B2 (110194460): sodium/potassium-transporting ATPase subunit beta-2 [K01540]
  ATP1B3 (110197228): sodium/potassium-transporting ATPase subunit beta-3 [K01540]
  ATP1B1 (110199765): sodium/potassium-transporting ATPase subunit beta-1 [K01540]
  ATP1B4 (110200046): protein ATP1B4 [K01540]
  CALML6 (110197786): calmodulin-like protein 6 [K02183]
  110199039: calmodulin-A-like [K02183]
  CALM3 (110202401): calmodulin isoform X1 [K02183]
  CALML4 (110205749): calmodulin-like protein 4 isoform X1 [K02183]
  CALM1 (110217739): calmodulin [K02183]
  CALM2 (110218482): calmodulin [K02183]
  PRKCA (110218307): protein kinase C alpha type [K02677; EC 2.7.11.13]
  CHRM3 (110205453): muscarinic acetylcholine receptor M3 isoform X1 [K04131]
  ADRA1A (110222629): alpha-1A adrenergic receptor isoform X1 [K04135]
  ADRA1B (110212403): alpha-1B adrenergic receptor [K04136]
  ADRA1D (110218424): alpha-1D adrenergic receptor [K04137]
  ADRB1 (110209527): beta-1 adrenergic receptor isoform X1 [K04141]
  ADRB2 (110196049): beta-2 adrenergic receptor [K04142]
  ADRB3 (110207591): beta-3 adrenergic receptor isoform X1 [K04143]
  110199822: cAMP-dependent protein kinase catalytic subunit alpha [K04345; EC 2.7.11.11]
  PRKACB (110209926): cAMP-dependent protein kinase catalytic subunit beta [K04345; EC 2.7.11.11]
  PRKACA (110214178): cAMP-dependent protein kinase catalytic subunit alpha isoform X1 [K04345; EC 2.7.11.11]
  GNAS (110205152): guanine nucleotide-binding protein G(s) subunit alpha [K04632]
  GNAQ (110214560): guanine nucleotide-binding protein G(q) subunit alpha [K04634]
  KCNMA1 (110221426): calcium-activated potassium channel subunit alpha-1 isoform X1 [K04936]
  KCNN4 (110219967): intermediate conductance calcium-activated potassium channel protein 4 [K04945]
  ITPR1 (110195613): inositol 1,4,5-trisphosphate receptor type 1 isoform X1 [K04958]
  ITPR2 (110193334): inositol 1,4,5-trisphosphate receptor type 2 [K04959]
  ITPR3 (110217180): inositol 1,4,5-trisphosphate receptor type 3 [K04960]
  RYR3 (110214928): ryanodine receptor 3 [K04963]
  TRPV6 (110216249): transient receptor potential cation channel subfamily V member 6 [K04975]
  SLC9A1 (110206146): sodium/hydrogen exchanger 1 [K05742]
  LOC110196403 (110196403): P-type Ca2+ transporter type 2B [K05850; EC 7.2.2.10]
  ATP2B3 (110201535): P-type Ca2+ transporter type 2B [K05850; EC 7.2.2.10]
  LOC110203727 (110203727): P-type Ca2+ transporter type 2B [K05850; EC 7.2.2.10]
  ATP2B2 (110204871): P-type Ca2+ transporter type 2B [K05850; EC 7.2.2.10]
  ATP2B1 (110213232): P-type Ca2+ transporter type 2B [K05850; EC 7.2.2.10]
  ATP2B4 (110219533): P-type Ca2+ transporter type 2B [K05850; EC 7.2.2.10]
  PLCB3 (110195440): LOW QUALITY PROTEIN: 1-phosphatidylinositol 4,5-bisphosphate phosphodiesterase beta-3 [K05858; EC 3.1.4.11]
  PLCB1 (110207938): 1-phosphatidylinositol 4,5-bisphosphate phosphodiesterase beta-1 isoform X1 [K05858; EC 3.1.4.11]
  PLCB4 (110207974): 1-phosphatidylinositol 4,5-bisphosphate phosphodiesterase beta-4 isoform X1 [K05858; EC 3.1.4.11]
  PLCB2 (110223673): 1-phosphatidylinositol 4,5-bisphosphate phosphodiesterase beta-2 isoform X1 [K05858; EC 3.1.4.11]
  PRKG1 (110199927): cGMP-dependent protein kinase 1 [K07376; EC 2.7.11.12]
  ADCY1 (110197533): adenylate cyclase type 1 [K08041; EC 4.6.1.1]
  ADCY2 (110220436): adenylate cyclase type 2 [K08042; EC 4.6.1.1]
  ADCY3 (110206523): LOW QUALITY PROTEIN: adenylate cyclase type 3 [K08043; EC 4.6.1.1]
  ADCY4 (110197384): adenylate cyclase type 4 isoform X1 [K08044; EC 4.6.1.1]
  ADCY5 (110208122): LOW QUALITY PROTEIN: adenylate cyclase type 5 [K08045; EC 4.6.1.1]
  ADCY6 (110201474): LOW QUALITY PROTEIN: adenylate cyclase type 6 [K08046; EC 4.6.1.1]
  ADCY7 (110207473): adenylate cyclase type 7 isoform X1 [K08047; EC 4.6.1.1]
  ADCY8 (110216073): LOW QUALITY PROTEIN: adenylate cyclase type 8 [K08048; EC 4.6.1.1]
  ADCY9 (110214660): LOW QUALITY PROTEIN: adenylate cyclase type 9 [K08049; EC 4.6.1.1]
  AQP5 (110193987): aquaporin-5 [K09867]
  SLC12A2 (110223814): solute carrier family 12 member 2 isoform X1 [K10951]
  GUCY1A1 (110213640): LOW QUALITY PROTEIN: guanylate cyclase soluble subunit alpha-3 [K12318; EC 4.6.1.2]
  GUCY1A2 (110214955): LOW QUALITY PROTEIN: guanylate cyclase soluble subunit alpha-2 [K12318; EC 4.6.1.2]
  110196646: guanylate cyclase soluble subunit beta-2-like [K12319; EC 4.6.1.2]
  GUCY1B1 (110213660): guanylate cyclase soluble subunit beta-1 [K12319; EC 4.6.1.2]
  LPO (110212104): lactoperoxidase [K12550; EC 1.11.1.7]
  NOS1 (110222812): LOW QUALITY PROTEIN: nitric oxide synthase, brain [K13240; EC 1.14.13.39]
  VAMP2 (110194458): vesicle-associated membrane protein 2 [K13504]
  SLC4A2 (110201933): anion exchange protein 2 isoform X1 [K13855]
  BEST2 (110214374): bestrophin-2 [K13879]
  110197272: cystatin-like [K13899]
  CST3 (110208920): cystatin-C-like [K13899]
  MUC5B (110197169): mucin-5 [K13908]
  MUC5AC (110197177): mucin-5 [K13908]
  110192760: deleted in malignant brain tumors 1 protein [K13912]
  DMBT1 (110202863): deleted in malignant brain tumors 1 protein [K13912]
  LYZ (110211053): lysozyme C [K13915; EC 3.2.1.17]
  110211150: lysozyme C-like [K13915; EC 3.2.1.17]
  LOC110216987 (110216987): cathelicidin antimicrobial peptide [K13916]
  LOC110217007 (110217007): cathelicidin antimicrobial peptide [K13916]
  LOC110217051 (110217051): cathelicidin antimicrobial peptide [K13916]
  LOC110217080 (110217080): cathelicidin antimicrobial peptide [K13916]
  LOC110217090 (110217090): cathelicidin antimicrobial peptide [K13916]
  LOC110217141 (110217141): cathelicidin antimicrobial peptide [K13916]
  LOC110217147 (110217147): cathelicidin antimicrobial peptide [K13916]
  LOC110217149 (110217149): cathelicidin antimicrobial peptide [K13916]
  LOC110217150 (110217150): cathelicidin antimicrobial peptide [K13916]
  BST1 (110212831): ADP-ribosyl cyclase/cyclic ADP-ribose hydrolase 2 isoform X1 [K18152; EC 3.2.2.6, 2.4.99.20]
  PRKG2 (110209720): cGMP-dependent protein kinase 2 [K19477; EC 2.7.11.12]
  PRKCB (110214622): protein kinase C beta type isoform X1 [K19662; EC 2.7.11.13]
  PRKCG (110220182): LOW QUALITY PROTEIN: protein kinase C gamma type [K19663; EC 2.7.11.13]
